Peptidoglycan biosynthesis - Bradyrhizobium amphicarpaeae
KEGG pathway brq00550
Organism: Bradyrhizobium amphicarpaeae (Prokaryotes > Bacteria > Alphaproteobacteria > Bradyrhizobium)
Projected from a reference pathway through KEGG orthologs, so not all of it need apply to this organism.
Class: Metabolism > Glycan biosynthesis and metabolism

Peptidoglycan is a macromolecule made of long aminosugar strands cross-linked by short peptides. It forms the cell wall in bacteria surrounding the cytoplasmic membrane. The glycan strands are typically comprised of repeating N-acetylglucosamine (GlcNAc) and N-acetylmuramic acid (MurNAc) disaccharides. Each MurNAc is linked to a peptide of three to five amino acid residues. Disaccharide subunits are first assembled on the cytoplasmic side of the bacterial membrane on a polyisoprenoid anchor (lipid I and II). Polymerization of disaccharide subunits by transglycosylases and cross-linking of glycan strands by transpeptidases occur on the other side of the membrane. Bacterial cell wall biosynthesis inhibitors form a major class of antibiotics.

Reactions:
- UDP-N-acetyl-alpha-D-glucosamine => UDP-N-acetyl-3-(1-carboxyvinyl)-D-glucosamine. Phosphoenolpyruvate + UDP-N-acetyl-alpha-D-glucosamine <=> UDP-N-acetyl-3-(1-carboxyvinyl)-D-glucosamine + Orthophosphate (R00660, EC 2.5.1.7). Catalysed by UDP-N-acetylglucosamine 1-carboxyvinyltransferase: murA (CIT40_31305).
- UDP-N-acetyl-3-(1-carboxyvinyl)-D-glucosamine => UDP-N-acetylmuramate. UDP-N-acetylmuramate + NAD+ <=> UDP-N-acetyl-3-(1-carboxyvinyl)-D-glucosamine + NADH + H+ (R03191, EC 1.3.1.98). Catalysed by UDP-N-acetylmuramate dehydrogenase: murB (CIT40_24840).
- UDP-N-acetylmuramate => UDP-N-acetylmuramoyl-L-alanine. ATP + UDP-N-acetylmuramate + L-Alanine <=> ADP + Orthophosphate + UDP-N-acetylmuramoyl-L-alanine (R03193, EC 6.3.2.8). Catalysed by UDP-N-acetylmuramate--alanine ligase: murC (CIT40_24845).
- UDP-N-acetylmuramoyl-L-alanine => UDP-N-acetylmuramoyl-L-alanyl-D-glutamate. ATP + UDP-N-acetylmuramoyl-L-alanine + D-Glutamate <=> ADP + Orthophosphate + UDP-N-acetylmuramoyl-L-alanyl-D-glutamate (R02783, EC 6.3.2.9). Catalysed by UDP-N-acetylmuramoylalanine--D-glutamate ligase: murD (CIT40_24865).
- UDP-N-acetylmuramoyl-L-alanyl-gamma-D-glutamyl-L-lysine + D-Alanyl-D-alanine => UDPMurNAc(oyl-L-Ala-D-gamma-Glu-L-Lys-D-Ala-D-Ala). ATP + UDP-N-acetylmuramoyl-L-alanyl-gamma-D-glutamyl-L-lysine + D-Alanyl-D-alanine <=> ADP + Orthophosphate + UDPMurNAc(oyl-L-Ala-D-gamma-Glu-L-Lys-D-Ala-D-Ala) (R04573, EC 6.3.2.10). Catalysed by UDP-N-acetylmuramoyl-tripeptide--D-alanyl-D-alanine ligase: murF (CIT40_24875).
- UDPMurNAc(oyl-L-Ala-D-gamma-Glu-L-Lys-D-Ala-D-Ala) + di-trans,poly-cis-Undecaprenyl phosphate => MurAc(oyl-L-Ala-D-gamma-Glu-L-Lys-D-Ala-D-Ala)-diphospho-undecaprenol. UDPMurNAc(oyl-L-Ala-D-gamma-Glu-L-Lys-D-Ala-D-Ala) + di-trans,poly-cis-Undecaprenyl phosphate <=> UMP + MurAc(oyl-L-Ala-D-gamma-Glu-L-Lys-D-Ala-D-Ala)-diphospho-undecaprenol (R05629, EC 2.7.8.13). Catalysed by phospho-N-acetylmuramoyl-pentapeptide-transferase: mraY (CIT40_24870).
- MurAc(oyl-L-Ala-D-gamma-Glu-L-Lys-D-Ala-D-Ala)-diphospho-undecaprenol => Undecaprenyl-diphospho-N-acetylmuramoyl-(N-acetylglucosamine)-L-alanyl-gamma-D-glutamyl-L-lysyl-D-alanyl-D-alanine. MurAc(oyl-L-Ala-D-gamma-Glu-L-Lys-D-Ala-D-Ala)-diphospho-undecaprenol + UDP-N-acetyl-alpha-D-glucosamine <=> Undecaprenyl-diphospho-N-acetylmuramoyl-(N-acetylglucosamine)-L-alanyl-gamma-D-glutamyl-L-lysyl-D-alanyl-D-alanine + UDP (R05662, EC 2.4.1.227). Catalysed by UDP-N-acetylglucosamine--N-acetylmuramyl-(pentapeptide) pyrophosphoryl-undecaprenol N-acetylglucosamine transferase: murG (CIT40_24850).
- UDP-N-acetylmuramoyl-L-alanyl-D-glutamate => UDP-N-acetylmuramoyl-L-alanyl-gamma-D-glutamyl-meso-2,6-diaminopimelate. ATP + UDP-N-acetylmuramoyl-L-alanyl-D-glutamate + meso-2,6-Diaminoheptanedioate <=> ADP + Orthophosphate + UDP-N-acetylmuramoyl-L-alanyl-gamma-D-glutamyl-meso-2,6-diaminopimelate (R02788, EC 6.3.2.13). Catalysed by UDP-N-acetylmuramoyl-L-alanyl-D-glutamate--2,6-diaminopimelate ligase: CIT40_24880.
- UDP-N-acetylmuramoyl-L-alanyl-gamma-D-glutamyl-meso-2,6-diaminopimelate + D-Alanyl-D-alanine => UDP-N-acetylmuramoyl-L-alanyl-D-glutamyl-6-carboxy-L-lysyl-D-alanyl-D-alanine. ATP + UDP-N-acetylmuramoyl-L-alanyl-gamma-D-glutamyl-meso-2,6-diaminopimelate + D-Alanyl-D-alanine <=> ADP + Orthophosphate + UDP-N-acetylmuramoyl-L-alanyl-D-glutamyl-6-carboxy-L-lysyl-D-alanyl-D-alanine (R04617, EC 6.3.2.10). Catalysed by UDP-N-acetylmuramoyl-tripeptide--D-alanyl-D-alanine ligase: murF.
- UDP-N-acetylmuramoyl-L-alanyl-D-glutamyl-6-carboxy-L-lysyl-D-alanyl-D-alanine + di-trans,poly-cis-Undecaprenyl phosphate => Undecaprenyl-diphospho-N-acetylmuramoyl-L-alanyl-D-glutamyl-meso-2,6-diaminopimeloyl-D-alanyl-D-alanine. UDP-N-acetylmuramoyl-L-alanyl-D-glutamyl-6-carboxy-L-lysyl-D-alanyl-D-alanine + di-trans,poly-cis-Undecaprenyl phosphate <=> UMP + Undecaprenyl-diphospho-N-acetylmuramoyl-L-alanyl-D-glutamyl-meso-2,6-diaminopimeloyl-D-alanyl-D-alanine (R05630, EC 2.7.8.13). Catalysed by phospho-N-acetylmuramoyl-pentapeptide-transferase: mraY.
- Undecaprenyl-diphospho-N-acetylmuramoyl-L-alanyl-D-glutamyl-meso-2,6-diaminopimeloyl-D-alanyl-D-alanine => Undecaprenyl-diphospho-N-acetylmuramoyl-(N-acetylglucosamine)-L-alanyl-D-glutamyl-meso-2,6-diaminopimeloyl-D-alanyl-D-alanine. Undecaprenyl-diphospho-N-acetylmuramoyl-L-alanyl-D-glutamyl-meso-2,6-diaminopimeloyl-D-alanyl-D-alanine + UDP-N-acetyl-alpha-D-glucosamine <=> Undecaprenyl-diphospho-N-acetylmuramoyl-(N-acetylglucosamine)-L-alanyl-D-glutamyl-meso-2,6-diaminopimeloyl-D-alanyl-D-alanine + UDP (R05032, EC 2.4.1.227). Catalysed by UDP-N-acetylglucosamine--N-acetylmuramyl-(pentapeptide) pyrophosphoryl-undecaprenol N-acetylglucosamine transferase: murG.
- UDP-N-acetyl-3-(1-carboxyvinyl)-D-glucosamine => UDP-N-acetylmuramate. UDP-N-acetylmuramate + NADP+ <=> UDP-N-acetyl-3-(1-carboxyvinyl)-D-glucosamine + NADPH + H+ (R03192, EC 1.3.1.98). Catalysed by UDP-N-acetylmuramate dehydrogenase: murB.
- D-Alanine <=> D-Alanyl-D-alanine. ATP + 2 D-Alanine <=> ADP + Orthophosphate + D-Alanyl-D-alanine (R01150, EC 6.3.2.4). Catalysed by D-alanine-D-alanine ligase: CIT40_04215, CIT40_24835.
- trans,trans-Farnesyl diphosphate => di-trans,poly-cis-Undecaprenyl diphosphate. trans,trans-Farnesyl diphosphate + 8 Isopentenyl diphosphate <=> di-trans,poly-cis-Undecaprenyl diphosphate + 8 Diphosphate (R06447, EC 2.5.1.31). Catalysed by undecaprenyl diphosphate synthase: CIT40_16690, CIT40_31170.
- di-trans,poly-cis-Undecaprenyl diphosphate => di-trans,poly-cis-Undecaprenyl phosphate. di-trans,poly-cis-Undecaprenyl diphosphate + H2O <=> di-trans,poly-cis-Undecaprenyl phosphate + Orthophosphate (R05627, EC 3.6.1.27). Catalysed by undecaprenyl-diphosphatase: CIT40_31885.

Other genes on the map:
- mtgA (CIT40_30780): monofunctional biosynthetic peptidoglycan transglycosylase [K03814; EC 2.4.99.28]
- CIT40_10040: PBP1A family penicillin-binding protein [K05366; EC 2.4.99.28, 3.4.16.4]
- CIT40_14125: penicillin-binding protein 1A [K05366; EC 2.4.99.28, 3.4.16.4]
- CIT40_30945: penicillin-binding protein 1A [K05366; EC 2.4.99.28, 3.4.16.4]
- pbpC (CIT40_14810): penicillin-binding protein 1C [K05367; EC 2.4.99.28]
- ftsW (CIT40_24855): putative lipid II flippase FtsW [K03588; EC 2.4.99.28]
- CIT40_24885: penicillin-binding protein 2 [K03587; EC 3.4.16.4]
- CIT40_15335: D-alanyl-D-alanine carboxypeptidase family protein [K07258; EC 3.4.16.4]
- CIT40_18080: serine hydrolase [K07258; EC 3.4.16.4]
